Peptidoglycan recycling in Roseivivax sediminis

Class: Cell wall biogenesis. Proteins placed by automatic annotation (unreviewed entries).

Member: anhydro-N-acetylmuramic acid kinase (EC 2.7.1.170). Genes: anmK (SAMN04515678_103150, A0A1I1VJI6)
  1,6-anhydro-N-acetyl-beta-muramate + ATP + H2O = N-acetyl-D-muramate 6-phosphate + ADP + H(+) [RHEA:24952]
